UDP-N-acetyl-alpha-D-glucosamine biosynthesis in Serendipita indica DSM 11827

Class: Nucleotide-sugar biosynthesis. Proteins placed by automatic annotation (unreviewed entries).

Sub-pathway: N-acetyl-alpha-D-glucosamine 1-phosphate from alpha-D-glucosamine 6-phosphate (route I)
Step 1 of 2: glucosamine-phosphate N-acetyltransferase (EC 2.3.1.4). Genes: PIIN_02220 (G4TAL1)
  D-glucosamine 6-phosphate + acetyl-CoA = N-acetyl-D-glucosamine 6-phosphate + CoA + H(+) [RHEA:10292]

Sub-pathway: alpha-D-glucosamine 6-phosphate from D-fructose 6-phosphate
Step 1 of 1: glutamine--fructose-6-phosphate transaminase (isomerizing) (EC 2.6.1.16). Genes: PIIN_05499 (G4TJR9)
  D-fructose 6-phosphate + L-glutamine = D-glucosamine 6-phosphate + L-glutamate [RHEA:13237]

Not placed at a step:
Other members. Genes: PIIN_08081 (G4TS34)
